Organism: Lentimicrobium saccharophilum. Proteins placed by automatic annotation (unreviewed entries).

Sub-pathway: AMP from IMP
Step 1 of 2: adenylosuccinate synthase (EC 6.3.4.4). Genes: purA (TBC1_121023, A0A0S7C3F5)
  IMP + L-aspartate + GTP = N(6)-(1,2-dicarboxyethyl)-AMP + GDP + phosphate + 2 H(+) [RHEA:15753]
Step 2 of 2: adenylosuccinate lyase (EC 4.3.2.2). Genes: TBC1_111236 (A0A0S7C178)
  N(6)-(1,2-dicarboxyethyl)-AMP = fumarate + AMP [RHEA:16853]
  (2S)-2-[5-amino-1-(5-phospho-beta-D-ribosyl)imidazole-4-carboxamido]succinate = 5-amino-1-(5-phospho-beta-D-ribosyl)imidazole-4-carboxamide + fumarate [RHEA:23920]

Pathway: AMP biosynthesis via de novo pathway (purine metabolism) in Lentimicrobium saccharophilum.
